Peptidoglycan recycling in Leifsonia soli

Class: Cell wall biogenesis. Proteins placed by automatic annotation (unreviewed entries).

Member: anhydro-N-acetylmuramic acid kinase (EC 2.7.1.170). Genes: anmK (BJ963_002503, A0A852T2U0)
  1,6-anhydro-N-acetyl-beta-muramate + ATP + H2O = N-acetyl-D-muramate 6-phosphate + ADP + H(+) [RHEA:24952]
